One subsystem of EMBL GEMs Nocardiopsis halotolerans DSM 44410, a genome-scale metabolic model of Nocardiopsis halotolerans DSM 44410: 98 reactions and 106 genes.
The model file names no subsystems; reactions are grouped by the subsystem or pathway that their identifiers have in BiGG, VMH, KEGG or MetaCyc, so a group may be only a fragment of its pathway.

1. 3-hydroxycinnamate hydroxylase, EC 1.14.13.127
   3-hydroxycinnamic acid + H+ + Nicotinamide adenine dinucleotide - reduced + O2 -> 2,3-dihydroxicinnamic acid + H2O + Nicotinamide adenine dinucleotide  (cytosol)
   Genes: WP_017573541.1

2. 2,3-dihydroxycinnamate 1,2-dioxygenase, EC 1.13.11.16
   2,3-dihydroxicinnamic acid + O2 -> H+ + 2-hydroxy-6-ketononatrienedioate  (cytosol)

3. 2-hydroxy-6-ketononotrienedioate hydrolase, EC 3.7.1.14
   H2O + 2-hydroxy-6-ketononatrienedioate -> Fumarate + H+ + 2-Oxopent-4-enoate  (cytosol)
   Genes: WP_017573792.1

4. 2-oxopent-4-enoate hydratase, EC 4.2.1.80
   H2O + 2-Oxopent-4-enoate -> 4-Hydroxy-2-oxopentanoate  (cytosol)

5. 4-hydroxy-2-oxopentanoate aldolase, EC 4.1.3.39
   4-Hydroxy-2-oxopentanoate -> Acetaldehyde + Pyruvate  (cytosol)
   Genes: WP_017568803.1

6. Aldehyde dehydrogenase (acetaldehyde, NAD), EC 1.2.1.5
   Acetaldehyde + H2O + Nicotinamide adenine dinucleotide -> Acetate + 2 H+ + Nicotinamide adenine dinucleotide - reduced  (cytosol)
   Genes: WP_017569114.1 or WP_017569118.1 or WP_017570540.1 or WP_017570683.1 or WP_017571172.1 or WP_017571238.1 or WP_017571894.1 or WP_017572266.1

7. 2-dehydro-3-deoxy-6-phosphogalactonate aldolase, EC 4.1.2.55
   2-Dehydro-3-deoxy-D-galactonate 6-phosphate <-> Glyceraldehyde 3-phosphate + Pyruvate  (cytosol)
   Genes: WP_017569783.1

8. Methylisocitrate lyase, EC 4.1.3.30
   Methylisocitrate <-> Pyruvate + Succinate  (cytosol)
   Genes: WP_017570437.1

9. 3-(3-hydroxy-phenyl)propionate hydroxylase, EC 1.14.13.127
   3-(3-hydroxy-phenyl)propionate + H+ + Nicotinamide adenine dinucleotide - reduced + O2 -> 3-(2,3-Dihydroxyphenyl)propanoate + H2O + Nicotinamide adenine dinucleotide  (cytosol)
   Genes: WP_017573541.1

10. 2,3-dihydroxypheylpropionate 1,2-dioxygenase, EC 1.13.11.16
   3-(2,3-Dihydroxyphenyl)propanoate + O2 -> H+ + 2-Hydroxy-6-oxonona-2,4-diene-1,9-dioate  (cytosol)

11. 2-hydroxy-6-ketonona-2,4-dienedioic acid hydrolase, EC 3.7.1.14
   H2O + 2-Hydroxy-6-oxonona-2,4-diene-1,9-dioate -> H+ + 2-Oxopent-4-enoate + Succinate  (cytosol)
   Genes: WP_017573792.1

12. 5-dehydro-D-gluconate reductase, EC 1.1.1.69
   5-Dehydro-D-gluconate + H+ + Nicotinamide adenine dinucleotide phosphate - reduced <-> D-Gluconate + Nicotinamide adenine dinucleotide phosphate  (cytosol)
   Genes: WP_017572940.1

13. Gluconokinase, EC 2.7.1.12
   ATP + D-Gluconate -> 6-Phospho-D-gluconate + ADP + H+  (cytosol)
   Genes: WP_017571912.1

14. Acetate-CoA ligase (ADP-forming), EC 6.2.1.13
   ATP + Coenzyme A + Propionate (n-C3:0) -> ADP + Phosphate + Propanoyl-CoA  (cytosol)
   Genes: WP_026122765.1

15. 2-methylcitrate synthase, EC 2.3.3.5
   H2O + Oxaloacetate + Propanoyl-CoA -> 2-Methylcitrate + Coenzyme A + H+  (cytosol)

16. 2-methylcitrate dehydratase, EC 4.2.1.79
   2-Methylcitrate -> Cis-2-Methylaconitate + H2O  (cytosol)

17. 2-methylisocitrate dehydratase, EC 4.2.1.99
   Cis-2-Methylaconitate + H2O <-> Methylisocitrate  (cytosol)
   Genes: WP_017569386.1 or WP_051064690.1

18. Adenosine hydrolase, EC 3.2.2.8
   Adenosine + H2O -> Adenine + D-Ribose  (cytosol)
   Genes: WP_017573164.1 or WP_083922122.1

19. Ribokinase, EC 2.7.1.15
   ATP + D-Ribose -> ADP + H+ + Alpha-D-Ribose 5-phosphate  (cytosol)
   Genes: WP_017573166.1 or WP_017573621.1

20. N-acetylglucosamine-6-phosphate deacetylase, EC 3.5.1.25
   N-Acetyl-D-glucosamine 6-phosphate + H2O -> Acetate + D-Glucosamine 6-phosphate  (cytosol)
   Genes: WP_017571983.1

21. Alcohol dehydrogenase (methanol), EC 1.1.1.244
   Methanol + Nicotinamide adenine dinucleotide <-> Formaldehyde + H+ + Nicotinamide adenine dinucleotide - reduced  (cytosol)
   Genes: WP_017571648.1

22. Alcohol dehydrogenase (glycerol), EC 1.1.1.72
   D-Glyceraldehyde + H+ + Nicotinamide adenine dinucleotide - reduced <-> Glycerol + Nicotinamide adenine dinucleotide  (cytosol)
   Genes: WP_017568817.1 or WP_017570024.1

23. Glycerol kinase, EC 2.7.1.30
   ATP + Glycerol -> ADP + Glycerol 3-phosphate + H+  (cytosol)
   Genes: WP_017571919.1

24. Glycerol-3-phosphatase, EC 3.1.3.21
   Glycerol 3-phosphate + H2O -> Glycerol + Phosphate  (cytosol)
   Genes: WP_086003369.1

25. Aldehyde dehydrogenase (butanal, NAD)
   Butanal + H2O + Nicotinamide adenine dinucleotide -> Butyrate (n-C4:0) + 2 H+ + Nicotinamide adenine dinucleotide - reduced  (cytosol)
   Genes: WP_017570683.1 or WP_017572266.1

26. Allantoate amidohydrolase, EC 3.5.3.9
   Allantoate + 2 H+ + 2 H2O -> CO2 + 2 Ammonium + (-)-Ureidoglycolate  (cytosol)
   Genes: WP_017573010.1

27. L-arabinose isomerase, EC 5.3.1.4
   L-Arabinose <-> L-Ribulose  (cytosol)
   Genes: WP_017573995.1

28. L-ribulokinase (L-ribulose), EC 2.7.1.16
   ATP + L-Ribulose -> ADP + H+ + L-Ribulose 5-phosphate  (cytosol)
   Genes: WP_017573993.1

29. L-ribulose-phosphate 4-epimerase, EC 5.1.3.4
   L-Ribulose 5-phosphate <-> D-Xylulose 5-phosphate  (cytosol)
   Genes: WP_017573994.1

30. Arginine deiminase, EC 3.5.3.6
   L-Arginine + H2O -> L-Citrulline + Ammonium  (cytosol)
   Genes: WP_017568821.1

31. 3,5-cyclic-nucleotide phosphodiesterase
   H2O + Cyclic diguanosine monophosphate -> H+ + 5-Phosphoguanylyl(3->5)guanosine  (cytosol)
   Genes: WP_017570205.1 or WP_017570588.1 or WP_017572845.1 or WP_017573090.1 or WP_017573763.1 or WP_040684945.1

32. Cytidine hydrolase, EC 3.2.2.8
   Cytidine + H2O -> Cytosine + D-Ribose  (cytosol)
   Genes: WP_017572179.1 or WP_017573164.1 or WP_083922122.1

33. 2-dehydro-3-deoxygluconokinase, EC 2.7.1.45
   2-Dehydro-3-deoxy-D-gluconate + ATP -> 2-Dehydro-3-deoxy-D-gluconate 6-phosphate + ADP + H+  (cytosol)
   Genes: WP_017569508.1

34. Deoxyribokinase, EC 2.7.1.15
   ATP + Deoxyribose -> 2-Deoxy-D-ribose 5-phosphate + ADP + H+  (cytosol)
   Genes: WP_017573621.1

35. Deoxyribose-phosphate aldolase, EC 4.1.2.4
   2-Deoxy-D-ribose 5-phosphate -> Acetaldehyde + Glyceraldehyde 3-phosphate  (cytosol)
   Genes: WP_026122768.1

36. Phosphopentomutase 2 (deoxyribose), EC 5.4.2.7
   2-Deoxy-D-ribose 1-phosphate <-> 2-Deoxy-D-ribose 5-phosphate  (cytosol)

37. Beta-fructofuranosidase, EC 3.2.1.26
   H2O + Sucrose 6-phosphate -> D-Fructose + D-Glucose 6-phosphate  (cytosol)
   Genes: WP_017572549.1

38. Hexokinase (D-fructose:ATP), EC 2.7.1.4
   ATP + D-Fructose -> ADP + D-Fructose 6-phosphate + H+  (cytosol)
   Genes: WP_017571736.1 or WP_017572320.1 or WP_017572548.1

39. Mannose-6-phosphate isomerase, EC 5.3.1.8
   D-Mannose 6-phosphate <-> D-Fructose 6-phosphate  (cytosol)
   Genes: WP_017571579.1 or WP_017573147.1 or WP_026122336.1

40. Xylose isomerase, EC 5.3.1.5
   D-Glucose <-> D-Fructose  (cytosol)
   Genes: WP_017569472.1

41. Phosphoglucomutase, EC 5.4.2.5
   D-Glucose 1-phosphate <-> D-Glucose 6-phosphate  (cytosol)
   Genes: WP_017569611.1 or WP_017571437.1

42. Alpha,alpha-trehalose-phosphate synthase (UDP-forming), EC 2.4.1.15
   D-Glucose 6-phosphate + UDPglucose -> H+ + Alpha,alpha'-Trehalose 6-phosphate + UDP  (cytosol)
   Genes: WP_017572433.1

43. Trehalose-6-phosphate hydrolase, EC 3.2.1.93
   H2O + Alpha,alpha'-Trehalose 6-phosphate -> D-Glucose 6-phosphate + D-Glucose  (cytosol)
   Genes: WP_017570669.1

44. Trehalose-phosphatase, EC 3.1.3.12
   H2O + Alpha,alpha'-Trehalose 6-phosphate -> Phosphate + Trehalose  (cytosol)
   Genes: WP_017572431.1 or (WP_017570192.1 and WP_017572431.1)

45. Maltose trehalose isomerase, EC 5.4.99.16
   Trehalose <-> Maltose  (cytosol)
   Genes: WP_017570667.1 or WP_017570668.1

46. Amylomaltase (maltotriose), EC 2.4.1.25
   Maltose + Maltotriose -> D-Glucose + Maltotetraose  (cytosol)
   Genes: WP_017572528.1 or WP_026122942.1

47. Amylomaltase (maltotetraose), EC 2.4.1.25
   Maltose + Maltotetraose -> D-Glucose + Maltopentaose  (cytosol)
   Genes: WP_017572528.1 or WP_026122942.1

48. Amylomaltase (maltopentaose), EC 2.4.1.25
   Maltose + Maltopentaose -> D-Glucose + Maltohexaose  (cytosol)
   Genes: WP_017572528.1 or WP_026122942.1

49. Amylomaltase (maltohexaose), EC 2.4.1.25
   Maltose + Maltohexaose -> D-Glucose + Maltoheptaose  (cytosol)
   Genes: WP_017572528.1 or WP_026122942.1

50. Maltodextrin glucosidase (maltoheptaose), EC 3.2.1.20
   H2O + Maltoheptaose -> D-Glucose + Maltohexaose  (cytosol)
   Genes: WP_026122168.1

51. Maltodextrin glucosidase (maltohexaose), EC 3.2.1.20
   H2O + Maltohexaose -> D-Glucose + Maltopentaose  (cytosol)
   Genes: WP_026122168.1

52. Maltodextrin glucosidase (maltopentaose), EC 3.2.1.74
   H2O + Maltopentaose -> D-Glucose + Maltotetraose  (cytosol)
   Genes: WP_026122168.1

53. Maltodextrin glucosidase (maltotetraose)
   H2O + Maltotetraose -> D-Glucose + Maltotriose  (cytosol)
   Genes: WP_026122168.1

54. Maltodextrin glucosidase (maltotriose), EC 3.2.1.20
   H2O + Maltotriose -> D-Glucose + Maltose  (cytosol)
   Genes: WP_026122168.1

55. Galactarate dehydratase, EC 4.2.1.42
   D-Galactarate -> 5-Dehydro-4-deoxy-D-glucarate + H2O  (cytosol)

56. 5-dehydro-4-deoxyglucarate aldolase, EC 4.1.2.20
   5-Dehydro-4-deoxy-D-glucarate -> 2-Hydroxy-3-oxopropanoate + Pyruvate  (cytosol)
   Genes: WP_040684821.1

57. Hydroxypyruvate isomerase, EC 5.3.1.22
   Hydroxypyruvate <-> 2-Hydroxy-3-oxopropanoate  (cytosol)
   Genes: WP_017571675.1

58. Tartronate semialdehyde reductase, EC 1.1.1.60
   2-Hydroxy-3-oxopropanoate + H+ + Nicotinamide adenine dinucleotide - reduced <-> (R)-Glycerate + Nicotinamide adenine dinucleotide  (cytosol)
   Genes: WP_017571674.1

59. Galactonate dehydratase, EC 4.2.1.6
   D-Galactonate -> 2-Dehydro-3-deoxy-D-galactonate + H2O  (cytosol)
   Genes: WP_017569783.1 or WP_017569786.1

60. 2-dehydro-3-deoxygalactonokinase, EC 2.7.1.58
   2-Dehydro-3-deoxy-D-galactonate + ATP -> 2-Dehydro-3-deoxy-D-galactonate 6-phosphate + ADP + H+  (cytosol)

61. A-galactosidase (melibiose), EC 3.2.1.22
   H2O + Melibiose -> D-Galactose + D-Glucose  (cytosol)
   Genes: WP_017570289.1 or WP_026122168.1

62. Galactokinase, EC 2.7.1.6
   ATP + D-Galactose <-> ADP + Alpha-D-Galactose 1-phosphate + H+  (cytosol)

63. Hydroxypyruvate reductase (NADH), EC 1.1.1.81
   H+ + Hydroxypyruvate + Nicotinamide adenine dinucleotide - reduced -> (R)-Glycerate + Nicotinamide adenine dinucleotide  (cytosol)
   Genes: WP_017568804.1

64. Ketoinositol reductase
   Myo-Inositol + Nicotinamide adenine dinucleotide phosphate <-> H+ + Nicotinamide adenine dinucleotide phosphate - reduced + 2-Inosose  (cytosol)
   Genes: WP_026122216.1

65. B-galactosidase, EC 3.2.1.23
   H2O + Lactose -> D-Galactose + D-Glucose  (cytosol)
   Genes: WP_017569427.1 or WP_017569463.1 or WP_017569471.1

66. B-galactosidase, EC 3.2.1.23
   H2O + Lactose -> D-Galactose + D-Glucose  (periplasm)
   Genes: WP_017569463.1

67. Methylmalonyl-CoA mutase, EC 5.4.99.2
   Succinyl-CoA -> (R)-Methylmalonyl-CoA  (cytosol)
   Genes: (WP_017569489.1 and WP_017569490.1) or (WP_017570785.1 and WP_026123074.1)

68. Methylmalonyl-CoA epimerase, EC 5.1.99.1
   (R)-Methylmalonyl-CoA <-> (S)-Methylmalonyl-CoA  (cytosol)
   Genes: WP_017573123.1 or WP_051064619.1

69. Phenylacetate-CoA ligase, EC 6.2.1.30
   ATP + Coenzyme A + Phenylacetic acid -> AMP + Phenylacetyl-CoA + Diphosphate  (cytosol)
   Genes: WP_017570555.1

70. Ring 1,2-phenylacetyl-CoA epoxidase (NADPH)
   H+ + Nicotinamide adenine dinucleotide phosphate - reduced + O2 + Phenylacetyl-CoA -> H2O + Nicotinamide adenine dinucleotide phosphate + Ring 1,2-epoxyphenylacetyl-CoA  (cytosol)
   Genes: WP_017570560.1 and WP_017570561.1 and WP_017570562.1 and WP_017570563.1 and WP_017570564.1

71. Ring 1,2-epoxyphenylacetyl-CoA isomerase (oxepin-CoA forming)
   Ring 1,2-epoxyphenylacetyl-CoA <-> 2-oxepin-2(3H)-ylideneacetyl-CoA  (cytosol)
   Genes: WP_017570559.1

72. Oxepin-CoA hydrolase/ 3-oxo-5,6-dehydrosuberyl-CoA semialdehyde dehydrogenase (NADP+)
   2-oxepin-2(3H)-ylideneacetyl-CoA + 2 H2O + Nicotinamide adenine dinucleotide phosphate -> 3-oxo-5,6-dehydrosuberyl-CoA + 2 H+ + Nicotinamide adenine dinucleotide phosphate - reduced  (cytosol)
   Genes: WP_017570165.1

73. 3-oxo-5,6-dehydrosuberyl-CoA thiolase, EC 2.3.1.223
   3-oxo-5,6-dehydrosuberyl-CoA + Coenzyme A -> 2,3-dehydroadipyl-CoA + Acetyl-CoA  (cytosol)
   Genes: WP_017570556.1 and WP_017570559.1

74. 2,3-dehydroadipyl-CoA hydratase, EC 4.2.1.17
   2,3-dehydroadipyl-CoA + H2O <-> (3S)-3-Hydroxyadipyl-CoA  (cytosol)
   Genes: WP_017570557.1 or WP_017572586.1 or WP_017573340.1

75. 3-hydroxyadipyl-CoA dehydrogenase (NAD+), EC 1.1.1.35
   (3S)-3-Hydroxyadipyl-CoA + Nicotinamide adenine dinucleotide <-> H+ + Nicotinamide adenine dinucleotide - reduced + 3-Oxoadipyl-CoA  (cytosol)

76. Phosphoglycolate phosphatase, EC 3.1.3.18
   2-Phosphoglycolate + H2O -> Glycolate + Phosphate  (cytosol)
   Genes: WP_017569102.1 or WP_017569611.1

77. Glycolate oxidase
   Glycolate + Ubiquinone-8 -> Glyoxylate + Ubiquinol-8  (cytosol)
   Genes: WP_017569047.1

78. Glycolate oxidase
   Glycolate + Menaquinone 8 -> Glyoxylate + Menaquinol 8  (cytosol)
   Genes: WP_017569047.1

79. Glycolate oxidase
   2-Demethylmenaquinone 8 + Glycolate -> 2-Demethylmenaquinol 8 + Glyoxylate  (cytosol)
   Genes: WP_017569047.1

80. Phosphomannomutase, EC 5.4.2.8
   D-Mannose 1-phosphate <-> D-Mannose 6-phosphate  (cytosol)
   Genes: WP_017570949.1 or WP_017572269.1 or WP_026122336.1

81. Mannose 6-phosphate phosphatase
   H2O + D-Mannose 6-phosphate -> D-Mannose + Phosphate  (cytosol)
   Genes: WP_017573051.1

82. L-rhamnose isomerase, EC 5.3.1.14
   L-Rhamnose <-> L-Rhamnulose  (cytosol)
   Genes: WP_017568722.1

83. Rhamnulokinase, EC 2.7.1.5
   ATP + L-Rhamnulose -> ADP + H+ + L-Rhamnulose 1-phosphate  (cytosol)
   Genes: WP_017568724.1

84. Rhamnulose-1-phosphate aldolase, EC 4.1.2.19
   L-Rhamnulose 1-phosphate <-> Dihydroxyacetone phosphate + L-Lactaldehyde  (cytosol)

85. Lactaldehyde dehydrogenase, EC 1.2.1.22
   H2O + L-Lactaldehyde + Nicotinamide adenine dinucleotide -> 2 H+ + L-Lactate + Nicotinamide adenine dinucleotide - reduced  (cytosol)
   Genes: WP_017570024.1 or WP_017570683.1 or WP_017571172.1 or WP_017572266.1

86. Lacaldehyde reductase (S-propane-1,2-diol forming), EC 1.1.1.77
   H+ + L-Lactaldehyde + Nicotinamide adenine dinucleotide - reduced <-> (S)-Propane-1,2-diol + Nicotinamide adenine dinucleotide  (cytosol)
   Genes: WP_017569118.1 or WP_017569544.1

87. Sucrose hydrolyzing enzyme, EC 3.2.1.48
   H2O + Sucrose -> D-Fructose + D-Glucose  (cytosol)
   Genes: WP_017572549.1

88. UDPglucose 4-epimerase, EC 5.1.3.2
   UDPglucose <-> UDPgalactose  (cytosol)
   Genes: WP_017569366.1 or WP_017569435.1 or WP_017571273.1 or WP_017572157.1 or WP_026122920.1

89. Uridine hydrolase, EC 3.2.2.3
   H2O + Uridine -> D-Ribose + Uracil  (cytosol)
   Genes: WP_017572179.1 or WP_017573164.1

90. 3-methyl-2-oxopentanoate dehydrogenase (ferredoxin)
   (S)-3-Methyl-2-oxopentanoate + Coenzyme A + Ferredoxin (oxidized form 4:2) <-> CO2 + H+ + 2-Methylbutanoyl-CoA + Ferredoxin (reduced form 4:2)  (cytosol)

91. Xylose isomerase, EC 5.3.1.5
   D-Xylose <-> D-Xylulose  (cytosol)
   Genes: WP_017569472.1

92. Xylulokinase, EC 2.7.1.17
   ATP + D-Xylulose -> ADP + H+ + D-Xylulose 5-phosphate  (cytosol)
   Genes: WP_017569781.1

93. Formyl-CoA Transferase, EC 2.8.3.16
   Formyl-CoA + Oxalate <-> Formate + Oxalyl-CoA  (cytosol)
   Genes: WP_017573586.1

94. Oxalyl-CoA decarboxylase, EC 4.1.1.8
   H+ + Oxalyl-CoA -> CO2 + Formyl-CoA  (cytosol)

95. Gamma-glutamyl-gamma aminobutyric acid dehydrogenase, EC 1.2.1.-
   Gamma-glutamyl-gamma-butyraldehyde + H2O + Nicotinamide adenine dinucleotide phosphate <-> Gamma-glutamyl-gamma aminobutyric acid + 2 H+ + Nicotinamide adenine dinucleotide phosphate - reduced  (cytosol)
   Genes: WP_017570540.1 or WP_017571172.1

96. Gamma-glutamyl-gamma-aminobutyric acid hydrolase, EC 3.5.1.94
   Gamma-glutamyl-gamma aminobutyric acid + H2O -> 4-Aminobutanoate + L-Glutamate  (cytosol)

97. Gamma glutamyl putrescine synthase, EC 6.3.1.11
   ATP + L-Glutamate + Putrescine -> ADP + Gamma-glutamyl-putrescine + H+ + Phosphate  (cytosol)

98. Gamma glutamyl putrescine oxidase
   Gamma-glutamyl-putrescine + H2O + O2 -> Gamma-glutamyl-gamma-butyraldehyde + Hydrogen peroxide + Ammonium  (cytosol)
   Genes: WP_017573070.1 or WP_017573454.1

Genes: WP_017573541.1, WP_017572940.1, WP_026122765.1, WP_017573164.1, WP_083922122.1, WP_017571983.1, WP_017571648.1, WP_017568817.1, WP_017570024.1, WP_017569114.1, WP_017569118.1, WP_017570540.1, WP_017570683.1, WP_017571172.1, WP_017571238.1, WP_017571894.1, WP_017572266.1, WP_017573010.1, WP_017572528.1, WP_026122942.1, WP_017573995.1, WP_017568821.1, WP_017570205.1, WP_017570588.1, WP_017572845.1, WP_017573090.1, WP_017573763.1, WP_040684945.1, WP_017572179.1, WP_017569508.1, WP_017569783.1, WP_017570557.1, WP_017572586.1, WP_017573340.1, WP_017573621.1, WP_026122768.1, WP_017572549.1, WP_017573586.1, WP_086003369.1, WP_017569786.1, WP_017570289.1, WP_026122168.1, WP_017573070.1, WP_017573454.1, WP_040684821.1, WP_017569047.1, WP_017571919.1, WP_017571912.1, WP_017571736.1, WP_017572320.1, WP_017572548.1, WP_017573792.1, WP_017568803.1, WP_017571675.1, WP_017568804.1, WP_026122216.1, WP_017569427.1, WP_017569463.1, WP_017569471.1, WP_017569544.1, WP_017571579.1, WP_017573147.1, WP_026122336.1, WP_017570437.1, WP_017569386.1, WP_051064690.1, WP_017573123.1, WP_051064619.1, WP_017569489.1, WP_017569490.1, WP_017570785.1, WP_026123074.1, WP_017573051.1, WP_017570667.1, WP_017570668.1, WP_017570165.1, WP_017570556.1, WP_017570559.1, WP_017570560.1, WP_017570561.1, WP_017570562.1, WP_017570563.1, WP_017570564.1, WP_017570555.1, WP_017569102.1, WP_017569611.1, WP_017571437.1, WP_017570949.1, WP_017572269.1, WP_017573166.1, WP_017573993.1, WP_017573994.1, WP_017568722.1, WP_017568724.1, WP_017570669.1, WP_017572431.1, WP_017570192.1, WP_017572433.1, WP_017571674.1, WP_017569366.1, WP_017569435.1, WP_017571273.1, WP_017572157.1, WP_026122920.1, WP_017569472.1, WP_017569781.1

Subsystem: Alternate Carbon Metabolism